Organism: Malus domestica
Source: MapMan bin assignment (PLAZA 5.0)

Genes assigned to this bin (6):
MD06G1239600, MD13G1206500, MD13G1206600, MD14G1245600, MD16G1207700, MD16G1207800

MapMan bin: RNA biosynthesis > DNA-dependent RNA polymerase (Pol) complexes > Pol I-V shared regulatory components > subunit 7
Identifier: 15.1.6.5
Parent bin: RNA biosynthesis > DNA-dependent RNA polymerase (Pol) complexes > Pol I-V shared regulatory components
